Organism: Roseinatronobacter S2, genome GCF_029581395.1 (Alphaproteobacteria); 5 of 8 orthologous groups of one pathway present.

- PdxB, 4-phosphoerythronate dehydrogenase (COG1052; EC 1.1.1.290): P8S53_RS00575 (WP_277805227.1, 307 aa), P8S53_RS09500 (WP_277803726.1, 328 aa), P8S53_RS11880 (WP_277804180.1, 317 aa)
- dxs, Deoxyxylulose-5-phosphate synthase (COG1154; EC 2.2.1.7): P8S53_RS04090 (WP_277805891.1, 638 aa), P8S53_RS17270 (WP_277807075.1, 645 aa)
- pdxA, 4-hydroxy-L-threonine phosphate dehydrogenase PdxA (COG1995; EC 1.1.1.262): P8S53_RS08500 (WP_277803536.1, 321 aa), P8S53_RS18040 (WP_277807221.1, 326 aa)
- pdxJ, Pyridoxine 5'-phosphate synthase PdxJ (COG0854; EC 2.6.99.2): P8S53_RS07575 (WP_277806532.1, 251 aa)
- pdxH, Pyridoxine/pyridoxamine 5'-phosphate oxidase (COG0259; EC 1.4.3.5): P8S53_RS08650 (WP_277803565.1, 201 aa)
Not found in this genome: pdxK (COG2240), SNZ1 (COG0214), SNZ2 (COG0311)

Pathway or system: Pyridoxal phosphate biosynthesis.
